Organism: Dictyostelium discoideum

Inferred computationally, by protein orthology, from the curated human pathway; names of forms and residue numbers follow that pathway's proteins.

Steps, following the curated links (steps without a link are placed after those that make their inputs):

Step 1. ADRM1 binds 26S proteasome
Equation: 26S proteasome + adrm1-2 (adrm1-1) => ADRM1:26S proteasome
Takes place in: cytosol
Where:
  26S proteasome = complex of 19S regulatory particle, 20S core particle
  19S regulatory particle = complex of 19S RP base, 19S RP lid
  19S RP base = complex of PSMC3:PSMC6, adrm1-2 (adrm1-1), PSMC2:PSMC1:PSMD2, PSMD1, PSMC4:PSMC5
  PSMC3:PSMC6 = complex of PSMC3, PSMC6
  PSMC2:PSMC1:PSMD2 = complex of PSMC2:PSMC1, PSMD2
  PSMC2:PSMC1 = complex of PSMC2, PSMC1
  PSMC4:PSMC5 = complex of PSMC4, PSMC5
  19S RP lid = complex of psmD8-2 (psmD8-1), 19S RP lid particle 2
  19S RP lid particle 2 = complex of 19S RP lid particle 3, 19S RP Lid Module 1
  19S RP lid particle 3 = complex of Ghost homologue of SEM1, PSMD3, PSMD6
  19S RP Lid Module 1 = complex of PSMD7:PSMD12:PSMD13:PSMD14, PSMD11
  PSMD7:PSMD12:PSMD13:PSMD14 = complex of PSMD7, PSMD12, PSMD14, PSMD13
  20S core particle = complex of 2 20S CP outer ring, 2 20S CP inner ring
  20S CP outer ring = complex of PSMA7, PSMA3, PSMA5, PSMA6, PSMA4, PSMA1, PSMA2
  20S CP inner ring = complex of Ghost homologue of PSMB1, PSMB2, PSMB5, PSMB3, psmB4-1, PSMB6, PSMB7
  ADRM1:26S proteasome = complex of 26S proteasome, adrm1-2 (adrm1-1)
References, PMID: 18497827, 19489724, 18497817
Next: step 2
Leads on, in another pathway, to: ADRM1:26S proteaseome binds USP14

Step 2. ADRM1:26S proteaseome binds UCHL5
Equation: ADRM1:26S proteasome + uch2(1-329) => ADRM1:26S proteasome:UCHL5
Takes place in: cytosol
Where:
  ADRM1:26S proteasome:UCHL5 = complex of ADRM1:26S proteasome, uch2(1-329)
References, PMID: 17139257, 16990800, 9034192, 24752541

Step 3. UCHL3, SENP8 cleave NEDD8
Equation: H2O + UCHL3,SENP8:NEDD8(1-88) => UCHL3,SENP8:NEDD8 + NEDD8(77-81)
Takes place in: cytosol
Catalyst: UCHL3,SENP8:NEDD8(1-88), deNEDDylase activity (active unit: uch1(1-230))
Where:
  UCHL3,SENP8:NEDD8(1-88) = complex of NEDD8(1-81), uch1(1-230)
  UCHL3,SENP8:NEDD8 = complex of uch1(1-230), NEDD8
References, PMID: 9790970, 18782863, 10713173
Leads on, in another pathway, to: Release of mature NEDD8

Step 4. BAP1 binds BRCA1:BARD1
Equation: uch2(1-729) + BARD1 (DDB_G0279589) => BAP1:BARD1
Takes place in: nucleoplasm
Where:
  BAP1:BARD1 = complex of uch2(1-729), BARD1 (DDB_G0279589)
References, PMID: 19117993, 23277170, 9528852

Step 5. UCHL1, UCHL3 cleave ubiquitin adducts
Equation: UCHL1,UCHL3:Ub-Lys [cytosol] + H2O [cytosol] => UCHL1,UCHL3:Ub [cytosol] + L-lysine [cytoplasm]
Catalyst: UCHL1,UCHL3:Ub-Lys [cytosol], cysteine-type deubiquitinase activity (active unit: uch1(1-220)) (EC 3.4.19.12)
Where:
  UCHL1,UCHL3:Ub-Lys = complex of uch1(1-220), Ub-Lys
  Ub-Lys = any of Homologues of N6-glycyl-L-lysine-RPS27A(1-76), Homologues of N6-glycyl-L-lysine-UBB(77-152), Homologues of N6-glycyl-L-lysine-UBB(153-228), ubqO(1-76) {N6-glycyl-L-lysine at 76}
  Homologues of N6-glycyl-L-lysine-RPS27A(1-76) = any of ubqD(1-76) {N6-glycyl-L-lysine at 76}, ubqF(1-76) {N6-glycyl-L-lysine at 76}, ubqG(1-76) {N6-glycyl-L-lysine at 76}, ubqI(1-76) {N6-glycyl-L-lysine at 76}, ubqH(1-76) {N6-glycyl-L-lysine at 76}, ubqJ(1-76) {N6-glycyl-L-lysine at 76}, ubqB(1-76) {N6-glycyl-L-lysine at 76}
  Homologues of N6-glycyl-L-lysine-UBB(77-152) = any of ubqD(77-152) {N6-glycyl-L-lysine at 152}, ubqF(77-152) {N6-glycyl-L-lysine at 152}, ubqG(77-152) {N6-glycyl-L-lysine at 152}, ubqI(77-152) {N6-glycyl-L-lysine at 152}, ubqH(77-152) {N6-glycyl-L-lysine at 152}, ubqJ(77-152) {N6-glycyl-L-lysine at 152}, ubqB(77-152) {N6-glycyl-L-lysine at 152}
  Homologues of N6-glycyl-L-lysine-UBB(153-228) = any of ubqD(153-228) {N6-glycyl-L-lysine at 228}, ubqF(153-228) {N6-glycyl-L-lysine at 228}, ubqG(153-228) {N6-glycyl-L-lysine at 228}, ubqI(153-228) {N6-glycyl-L-lysine at 228}, ubqH(153-228) {N6-glycyl-L-lysine at 228}, ubqJ(153-228) {N6-glycyl-L-lysine at 228}, ubqB(153-228) {N6-glycyl-L-lysine at 228}
  UCHL1,UCHL3:Ub = complex of uch1(1-220), ubiquitin
  ubiquitin = any of Homologues of RPS27A(1-76), Homologues of UBB(77-152), Homologues of UBB(153-228), ubqO(1-76)
  Homologues of RPS27A(1-76) = any of ubqD(1-76), ubqF(1-76), ubqG(1-76), ubqI(1-76), ubqH(1-76), ubqJ(1-76), ubqB(1-76)
  Homologues of UBB(77-152) = any of ubqD(77-152), ubqF(77-152), ubqG(77-152), ubqI(77-152), ubqH(77-152), ubqJ(77-152), ubqB(77-152)
  Homologues of UBB(153-228) = any of ubqD(153-228), ubqF(153-228), ubqG(153-228), ubqI(153-228), ubqH(153-228), ubqJ(153-228), ubqB(153-228)
  L-lysine = L-lysinium(1+)
References, PMID: 16923396, 25403879, 9521656, 2530630, 9790970, 12210873, 25531226, 12408865

Members (42): DDB_G0279589, adrm1-1, nedd8, psmA1, psmA2, psmA3, psmA4, psmA5, psmA6, psmA7, psmB2, psmB3, psmB4-1, psmB5, psmB6, psmB7, psmC1, psmC2, psmC3, psmC4, psmC5, psmC6, psmD1, psmD11, psmD12, psmD13, psmD14, psmD2, psmD3, psmD6, psmD7, psmD8-1, ubqB, ubqD, ubqF, ubqG, ubqH, ubqI, ubqJ, ubqO, uch1, uch2

These steps make up the pathway: UCH proteinases
Reactome R-DDI-5689603

Parent pathway: Deubiquitination

References, PMID: 9521656, 19188440, 9034192, 16325574, 19243136